Protein biosynthesis > aminoacyl-tRNA synthetase activities > glutamine-tRNA ligase
Lotus japonicus, MapMan bin assignment (PLAZA 5.0)

Identifier: 17.2.6
Parent bin: Protein biosynthesis > aminoacyl-tRNA synthetase activities

Genes assigned to this bin (1):
- Lj4g0028120
